Organism: Acinetobacter guerrae. Proteins placed by automatic annotation (unreviewed entries).

Member: 3-deoxy-8-phosphooctulonate synthase (EC 2.5.1.55). Genes: kdsA (D7V21_03510, A0A3A8EMK6)
  D-arabinose 5-phosphate + phosphoenolpyruvate + H2O = 3-deoxy-alpha-D-manno-2-octulosonate-8-phosphate + phosphate [RHEA:14053]
Member: Kdo2-lipid IVA acyltransferase (EC 2.3.1.241). Genes: lpxL (D7V21_06685, A0A3A8F155)
  an alpha-Kdo-(2->4)-alpha-Kdo-(2->6)-lipid IVA + a fatty acyl-[ACP] = an alpha-Kdo-(2->4)-alpha-Kdo-(2->6)-(acyl)-lipid IVA + holo-[ACP] [RHEA:69396]

Pathway: lipopolysaccharide biosynthesis (bacterial outer membrane biogenesis) in Acinetobacter guerrae.
